Organism: Asparagus officinalis
Source: MapMan bin assignment (PLAZA 5.0)

Genes assigned to this bin (1):
- evm.TU.AsparagusV1_08.279.V1.1

MapMan bin: Vesicle trafficking > endocytic trafficking > ESCRT-mediated sorting > ESCRT-III complex > regulatory component PROS
Identifier: 22.4.1.3.8
Parent bin: Vesicle trafficking > endocytic trafficking > ESCRT-mediated sorting > ESCRT-III complex
